A KEGG organism pathway
Organism: Chromobacterium vaccinii (Prokaryotes > Bacteria > Betaproteobacteria > Chromobacterium)
Derived from the reference map by orthology, which does not show that the pathway is active here.

## Reaction sequence 1 (genes listed for only part of it)
1) Palmitoyl-CoA => trans-Hexadec-2-enoyl-CoA. Palmitoyl-CoA + FAD <=> trans-Hexadec-2-enoyl-CoA + FADH2 (R01279, EC 1.3.8.7, 1.3.99.-). Catalysed by acyl-CoA dehydrogenase: BKX93_22120; acyl-CoA dehydrogenase: fadE (BKX93_04155).
2) trans-Hexadec-2-enoyl-CoA <=> (S)-3-Hydroxyhexadecanoyl-CoA. Reaction R04738. No gene is listed for this step.
3) (S)-3-Hydroxyhexadecanoyl-CoA <=> 3-Oxopalmitoyl-CoA. (S)-3-Hydroxyhexadecanoyl-CoA + NAD+ <=> 3-Oxopalmitoyl-CoA + NADH + H+ (R04737, EC 1.1.1.35). Catalysed by 3-hydroxyacyl-CoA dehydrogenase: BKX93_04140.
4) 3-Oxopalmitoyl-CoA <=> Tetradecanoyl-CoA + Acetyl-CoA. Tetradecanoyl-CoA + Acetyl-CoA <=> CoA + 3-Oxopalmitoyl-CoA (R03991, EC 2.3.1.16). Catalysed by acetyl-CoA acyltransferase: BKX93_04135.
5) Tetradecanoyl-CoA => trans-Tetradec-2-enoyl-CoA. Tetradecanoyl-CoA + FAD <=> trans-Tetradec-2-enoyl-CoA + FADH2 (R03990, EC 1.3.8.7, 1.3.99.-). Catalysed by acyl-CoA dehydrogenase: BKX93_22120; acyl-CoA dehydrogenase: fadE.
6) trans-Tetradec-2-enoyl-CoA <=> (S)-3-Hydroxytetradecanoyl-CoA. Reaction R04740. No gene is listed for this step.
7) (S)-3-Hydroxytetradecanoyl-CoA <=> 3-Oxotetradecanoyl-CoA. (S)-3-Hydroxytetradecanoyl-CoA + NAD+ <=> 3-Oxotetradecanoyl-CoA + NADH (R04739, EC 1.1.1.35). Catalysed by 3-hydroxyacyl-CoA dehydrogenase: BKX93_04140.
8) 3-Oxotetradecanoyl-CoA <=> Lauroyl-CoA + Acetyl-CoA. Lauroyl-CoA + Acetyl-CoA <=> CoA + 3-Oxotetradecanoyl-CoA (R03858, EC 2.3.1.16). Catalysed by acetyl-CoA acyltransferase: BKX93_04135.
9) Lauroyl-CoA => 2-trans-Dodecenoyl-CoA. Lauroyl-CoA + FAD <=> 2-trans-Dodecenoyl-CoA + FADH2 (R03857, EC 1.3.8.7, 1.3.99.-). Catalysed by acyl-CoA dehydrogenase: BKX93_22120; acyl-CoA dehydrogenase: fadE.
10) 2-trans-Dodecenoyl-CoA <=> (S)-3-Hydroxydodecanoyl-CoA. Reaction R04170. No gene is listed for this step.
11) (S)-3-Hydroxydodecanoyl-CoA <=> 3-Oxododecanoyl-CoA. (S)-3-Hydroxydodecanoyl-CoA + NAD+ <=> 3-Oxododecanoyl-CoA + NADH + H+ (R04741, EC 1.1.1.35). Catalysed by 3-hydroxyacyl-CoA dehydrogenase: BKX93_04140.
12) 3-Oxododecanoyl-CoA <=> Decanoyl-CoA + Acetyl-CoA. Decanoyl-CoA + Acetyl-CoA <=> CoA + 3-Oxododecanoyl-CoA (R04742, EC 2.3.1.16). Catalysed by acetyl-CoA acyltransferase: BKX93_04135.
13) Decanoyl-CoA => trans-Dec-2-enoyl-CoA. Decanoyl-CoA + FAD <=> trans-Dec-2-enoyl-CoA + FADH2 (R04754, EC 1.3.8.7, 1.3.99.-). Catalysed by acyl-CoA dehydrogenase: BKX93_22120; acyl-CoA dehydrogenase: fadE.
14) trans-Dec-2-enoyl-CoA <=> (S)-Hydroxydecanoyl-CoA. Reaction R04744. No gene is listed for this step.
15) (S)-Hydroxydecanoyl-CoA <=> 3-Oxodecanoyl-CoA. (S)-Hydroxydecanoyl-CoA + NAD+ <=> 3-Oxodecanoyl-CoA + NADH + H+ (R04743, EC 1.1.1.35). Catalysed by 3-hydroxyacyl-CoA dehydrogenase: BKX93_04140.
16) 3-Oxodecanoyl-CoA <=> Octanoyl-CoA + Acetyl-CoA. Octanoyl-CoA + Acetyl-CoA <=> CoA + 3-Oxodecanoyl-CoA (R03778, EC 2.3.1.16). Catalysed by acetyl-CoA acyltransferase: BKX93_04135.
17) Octanoyl-CoA => trans-Oct-2-enoyl-CoA. Octanoyl-CoA + FAD <=> trans-Oct-2-enoyl-CoA + FADH2 (R03777, EC 1.3.8.7, 1.3.99.-). Catalysed by acyl-CoA dehydrogenase: BKX93_22120; acyl-CoA dehydrogenase: fadE.
18) trans-Oct-2-enoyl-CoA <=> (S)-3-Hydroxyoctanoyl-CoA. Reaction R04746. No gene is listed for this step.
19) (S)-3-Hydroxyoctanoyl-CoA <=> 3-Oxooctanoyl-CoA. (S)-3-Hydroxyoctanoyl-CoA + NAD+ <=> 3-Oxooctanoyl-CoA + NADH + H+ (R04745, EC 1.1.1.35). Catalysed by 3-hydroxyacyl-CoA dehydrogenase: BKX93_04140.
20) 3-Oxooctanoyl-CoA <=> Hexanoyl-CoA + Acetyl-CoA. Hexanoyl-CoA + Acetyl-CoA <=> CoA + 3-Oxooctanoyl-CoA (R04747, EC 2.3.1.16). Catalysed by acetyl-CoA acyltransferase: BKX93_04135.
21) Hexanoyl-CoA => trans-Hex-2-enoyl-CoA. Hexanoyl-CoA + FAD <=> trans-Hex-2-enoyl-CoA + FADH2 (R04751, EC 1.3.8.7, 1.3.99.-). Catalysed by acyl-CoA dehydrogenase: BKX93_22120; acyl-CoA dehydrogenase: fadE.
22) trans-Hex-2-enoyl-CoA <=> (S)-Hydroxyhexanoyl-CoA. Reaction R04749. No gene is listed for this step.
23) (S)-Hydroxyhexanoyl-CoA <=> 3-Oxohexanoyl-CoA. (S)-Hydroxyhexanoyl-CoA + NAD+ <=> 3-Oxohexanoyl-CoA + NADH + H+ (R04748, EC 1.1.1.35). Catalysed by 3-hydroxyacyl-CoA dehydrogenase: BKX93_04140.
24) 3-Oxohexanoyl-CoA <=> Butanoyl-CoA + Acetyl-CoA. Acetyl-CoA + Butanoyl-CoA <=> CoA + 3-Oxohexanoyl-CoA (R01177, EC 2.3.1.16, 2.3.1.9). Catalysed by acetyl-CoA C-acetyltransferase: BKX93_04435, BKX93_00680; acetyl-CoA acyltransferase: BKX93_04135.
25) Butanoyl-CoA => Crotonoyl-CoA. Butanoyl-CoA + FAD <=> FADH2 + Crotonoyl-CoA (R01175, EC 1.3.8.7, 1.3.99.-). Catalysed by acyl-CoA dehydrogenase: BKX93_22120; acyl-CoA dehydrogenase: fadE.
26) Crotonoyl-CoA <=> (S)-3-Hydroxybutanoyl-CoA. Reaction R03026. No gene is listed for this step.
27) (S)-3-Hydroxybutanoyl-CoA <=> Acetoacetyl-CoA. (S)-3-Hydroxybutanoyl-CoA + NAD+ <=> Acetoacetyl-CoA + NADH + H+ (R01975, EC 1.1.1.35). Catalysed by 3-hydroxyacyl-CoA dehydrogenase: BKX93_04140.
28) Acetoacetyl-CoA <=> Acetyl-CoA. 2 Acetyl-CoA <=> CoA + Acetoacetyl-CoA (R00238, EC 2.3.1.16, 2.3.1.9). Catalysed by acetyl-CoA C-acetyltransferase: BKX93_04435, BKX93_00680; acetyl-CoA acyltransferase: BKX93_04135.

## Further reactions
- Hexadecanoic acid <=> Palmitoyl-CoA. ATP + Hexadecanoic acid + CoA <=> AMP + Palmitoyl-CoA + Diphosphate (R01280, EC 6.2.1.3). Catalysed by long-chain-fatty-acid---CoA ligase: BKX93_17275, BKX93_14975, BKX93_20305, BKX93_08570.
- Glutaryl-CoA => Crotonoyl-CoA. Glutaryl-CoA + FAD <=> FADH2 + Crotonoyl-CoA + CO2 (R02487, EC 1.3.8.6). Catalysed by glutaryl-CoA dehydrogenase: BKX93_10350.
- Primary alcohol <=> Aldehyde. Primary alcohol + NAD+ <=> Aldehyde + NADH + H+ (R00623, EC 1.1.1.1). Catalysed by S-(hydroxymethyl)glutathione dehydrogenase / alcohol dehydrogenase: BKX93_11670; acetaldehyde dehydrogenase / alcohol dehydrogenase: BKX93_18790; alcohol dehydrogenase: BKX93_04180.

## Compounds on the reference map, across all species
CoA; Acetyl-CoA; Aldehyde; Butanoyl-CoA; Palmitoyl-CoA; Fatty acid; Primary alcohol; Acyl-carrier protein; Hexadecanoic acid; Acetoacetyl-CoA; Reduced rubredoxin; Oxidized rubredoxin; Glutarate; Hexadecanal; Glutaryl-CoA; Long-chain fatty acid; 1-Hexadecanol; Crotonoyl-CoA; (S)-3-Hydroxybutanoyl-CoA; Alkane; Lauroyl-CoA; Octanoyl-CoA; Tetradecanoyl-CoA; L-Palmitoylcarnitine; 2-trans-Dodecenoyl-CoA; omega-Hydroxy fatty acid; (R)-3-Hydroxybutanoyl-CoA; alpha-Hydroxy fatty acid; (S)-3-Hydroxyhexadecanoyl-CoA; 3-Oxopalmitoyl-CoA; (S)-3-Hydroxytetradecanoyl-CoA; 3-Oxotetradecanoyl-CoA; (S)-3-Hydroxydodecanoyl-CoA; 3-Oxododecanoyl-CoA; (S)-Hydroxydecanoyl-CoA; 3-Oxodecanoyl-CoA; (S)-3-Hydroxyoctanoyl-CoA; 3-Oxooctanoyl-CoA; (S)-Hydroxyhexanoyl-CoA; 3-Oxohexanoyl-CoA; Hexanoyl-CoA; trans-Hex-2-enoyl-CoA; trans-Hexadec-2-enoyl-CoA; trans-Tetradec-2-enoyl-CoA; Decanoyl-CoA; trans-Dec-2-enoyl-CoA; trans-Oct-2-enoyl-CoA; trans,cis-Lauro-2,6-dienoyl-CoA; cis,cis-3,6-Dodecadienoyl-CoA; Long-chain acyl-[acyl-carrier protein]

This pathway is Fatty acid degradation - Chromobacterium vaccinii.
KEGG pathway cvc00071
Class: Metabolism > Lipid metabolism

## Modules complete in this genome
- beta-Oxidation, acyl-CoA synthesis (M00086)

## Related pathways
- Citrate cycle (TCA cycle); Fatty acid biosynthesis; Glycerolipid metabolism; Glyoxylate and dicarboxylate metabolism; Butanoate metabolism
